Organism: Micromonospora carbonacea. Proteins placed by automatic annotation (unreviewed entries).

Sub-pathway: L-leucine from 3-methyl-2-oxobutanoate
Step 1 of 4: 2-isopropylmalate synthase (EC 2.3.3.13). Genes: leuA (GA0070563_10142, A0A1C4TWL8), leuA (GA0070563_12075, A0A1C5AUW2)
  3-methyl-2-oxobutanoate + acetyl-CoA + H2O = (2S)-2-isopropylmalate + CoA + H(+) [RHEA:21524]
Step 2 of 4: 3-isopropylmalate dehydratase (EC 4.2.1.33). Genes: leuC (GA0070563_103210, A0A1C4W8Z9), leuD (GA0070563_103211, A0A1C4W915)
  (2R,3S)-3-isopropylmalate = (2S)-2-isopropylmalate [RHEA:32287]
Step 4 of 4: branched-chain-amino-acid transaminase (EC 2.6.1.42). Genes: GA0070563_103188 (A0A1C4W818), GA0070563_105450 (A0A1C4Y9V8)
  L-isoleucine + 2-oxoglutarate = (S)-3-methyl-2-oxopentanoate + L-glutamate [RHEA:24801]
  L-valine + 2-oxoglutarate = 3-methyl-2-oxobutanoate + L-glutamate [RHEA:24813]
  L-leucine + 2-oxoglutarate = 4-methyl-2-oxopentanoate + L-glutamate [RHEA:18321]

Pathway: L-leucine biosynthesis (amino-acid biosynthesis) in Micromonospora carbonacea.
